Siroheme biosynthesis in Chromohalobacter marismortui

Class: Porphyrin-containing compound metabolism. Proteins placed by automatic annotation (unreviewed entries).

Other members. Genes: C8E00_103513 (A0A4R7NR82), C8E00_10117 (A0A4R7NVV9)
